Organism: Populus trichocarpa
Source: PlantGSEA

Genes (1):
Potri.017G070500

Gene list: KEGG_DNA_EXCISION_REPAIR_PROTEIN_ERCC-5
DNA excision repair protein ERCC-5
